O-Antigen nucleotide sugar biosynthesis - Phenylobacterium parvum
KEGG pathway phb00541
Organism: Phenylobacterium parvum (Prokaryotes > Bacteria > Alphaproteobacteria > Phenylobacterium)
Projected from a reference pathway through KEGG orthologs, so not all of it need apply to this organism.
Only part of this genome's gene assignments is listed here.
Class: Metabolism > Glycan biosynthesis and metabolism

dTDP-L-Rha biosynthesis, Glc-1P => dTDP-L-Rha (module M00793, complete in this genome)
(1) D-Glucose 1-phosphate => dTDP-glucose. dTTP + D-Glucose 1-phosphate <=> Diphosphate + dTDP-glucose (R02328, EC 2.7.7.24). Catalysed by glucose-1-phosphate thymidylyltransferase: rfbA (HYN04_00250).
(2) dTDP-glucose => dTDP-4-oxo-6-deoxy-D-glucose. dTDP-glucose <=> dTDP-4-oxo-6-deoxy-D-glucose + H2O (R06513, EC 4.2.1.46). Catalysed by dTDP-glucose 4,6-dehydratase: rfbB (HYN04_10170).
(3) dTDP-4-oxo-6-deoxy-D-glucose => dTDP-4-dehydro-beta-L-rhamnose. Reaction R06514.
(4) dTDP-4-dehydro-beta-L-rhamnose => dTDP-L-rhamnose. dTDP-L-rhamnose + NADP+ <=> dTDP-4-dehydro-beta-L-rhamnose + NADPH + H+ (R02777, EC 1.1.1.133). Catalysed by dTDP-4-dehydrorhamnose reductase: rfbD (HYN04_00255).

ADP-LDmanHep biosynthesis, sedoheptulose-7P => ADP-LDmanHep (module M00064, partly present)
(1) Sedoheptulose 7-phosphate => D-glycero-beta-D-manno-Heptose 7-phosphate. Reaction R05645.
(2) D-glycero-beta-D-manno-Heptose 7-phosphate => D-glycero-beta-D-manno-Heptose 1,7-bisphosphate. ATP + D-glycero-beta-D-manno-Heptose 7-phosphate <=> ADP + D-glycero-beta-D-manno-Heptose 1,7-bisphosphate (R05646, EC 2.7.1.167). Catalysed by D-beta-D-heptose 7-phosphate kinase / D-beta-D-heptose 1-phosphate adenosyltransferase: rfaE2 (HYN04_06470).
(3) D-glycero-beta-D-manno-Heptose 1,7-bisphosphate => D-glycero-beta-D-manno-Heptose 1-phosphate. Reaction R05647.
(4) D-glycero-beta-D-manno-Heptose 1-phosphate => ADP-D-glycero-beta-D-manno-heptose. ATP + D-glycero-beta-D-manno-Heptose 1-phosphate <=> Diphosphate + ADP-D-glycero-beta-D-manno-heptose (R05644, EC 2.7.7.70). Catalysed by D-beta-D-heptose 7-phosphate kinase / D-beta-D-heptose 1-phosphate adenosyltransferase: rfaE2.
(5) ADP-D-glycero-beta-D-manno-heptose <=> ADP-L-glycero-beta-D-manno-heptose (R05176, EC 5.1.3.20). Catalysed by ADP-L-glycero-D-manno-heptose 6-epimerase: rfaD (HYN04_06475).

CDP-Abe biosynthesis, Glc-1P => CDP-Abe (module M01030, partly present)
(1) D-Glucose 1-phosphate <=> CDP-glucose. CTP + D-Glucose 1-phosphate <=> Diphosphate + CDP-glucose (R00956, EC 2.7.7.33). Catalysed by glucose-1-phosphate cytidylyltransferase: rfbF (HYN04_10600).
(2) CDP-glucose => CDP-4-dehydro-6-deoxy-D-glucose. CDP-glucose <=> CDP-4-dehydro-6-deoxy-D-glucose + H2O (R02426, EC 4.2.1.45). Catalysed by CDP-glucose 4,6-dehydratase: rfbG (HYN04_10595).
(3) CDP-4-dehydro-6-deoxy-D-glucose => CDP-4-dehydro-3,6-dideoxy-D-glucose. Reaction R03391 or R03392.
(4) CDP-4-dehydro-3,6-dideoxy-D-glucose => CDP-abequose. Reaction R08711.

Further reactions
- UDP-N-acetyl-alpha-D-glucosamine => UDP-2-acetamido-2,6-dideoxy-beta-L-arabino-hexos-4-ulose. UDP-N-acetyl-alpha-D-glucosamine <=> UDP-2-acetamido-2,6-dideoxy-beta-L-arabino-hexos-4-ulose + H2O (R09697, EC 4.2.1.115). Catalysed by UDP-N-acetylglucosamine 4,6-dehydratase: pseB (HYN04_12180).
- D-Arabinose 5-phosphate => 3-Deoxy-D-manno-octulosonate 8-phosphate. 3-Deoxy-D-manno-octulosonate 8-phosphate + Orthophosphate <=> Phosphoenolpyruvate + D-Arabinose 5-phosphate + H2O (R03254, EC 2.5.1.55). Catalysed by 2-dehydro-3-deoxyphosphooctonate aldolase (KDO 8-P synthase): HYN04_06465.
- D-Glucose 1-phosphate <=> UDP-glucose. UTP + D-Glucose 1-phosphate <=> Diphosphate + UDP-glucose (R00289, EC 2.7.7.9). Catalysed by UTP--glucose-1-phosphate uridylyltransferase: HYN04_02255.
- N-Acetyl-alpha-D-glucosamine 1-phosphate => UDP-N-acetyl-alpha-D-glucosamine. UTP + N-Acetyl-alpha-D-glucosamine 1-phosphate <=> Diphosphate + UDP-N-acetyl-alpha-D-glucosamine (R00416, EC 2.7.7.23). Catalysed by bifunctional UDP-N-acetylglucosamine pyrophosphorylase / glucosamine-1-phosphate N-acetyltransferase: glmU (HYN04_08900).

Modules complete in this genome
- dTDP-L-Rha biosynthesis, Glc-1P => dTDP-L-Rha (M00793)
